Lipopolysaccharide Biosynthesis / Recycling in Loktanella tamlensis DSM 26879
Subsystem of EMBL GEMs Loktanella tamlensis DSM 26879, a genome-scale metabolic model of Loktanella tamlensis DSM 26879. It holds 15 reactions and 10 genes.
The model file names no subsystems; reactions are grouped by the subsystem or pathway that their identifiers have in BiGG, VMH, KEGG or MetaCyc, so a group may be only a fragment of its pathway.

reaction | equation | compartment | EC | gene rule | PMID
KDOPS: 3-deoxy -D-manno-octulosonic -acid 8-phosphate synthase | D-Arabinose 5-phosphate + H2O + Phosphoenolpyruvate -> 3-Deoxy-D-manno-octulosonate 8-phosphate + Phosphate | cytosol | 2.5.1.55 | WP_090200085.1 | -
KDOPP: 3-deoxy-manno-octulosonate-8-phosphatase | H2O + 3-Deoxy-D-manno-octulosonate 8-phosphate -> 3-Deoxy-D-manno-2-octulosonate + Phosphate | cytosol | 3.1.3.45 | - | -
KDOCT2: 3-deoxy-manno-octulosonate cytidylyltransferase | CTP + 3-Deoxy-D-manno-2-octulosonate -> CMP-3-deoxy-D-manno-octulosonate + Diphosphate | cytosol | 2.7.7.38 | WP_090201225.1 | -
MOAT: 3-deoxy-D-manno-octulosonic acid transferase | CMP-3-deoxy-D-manno-octulosonate + 2,3,2'3'-Tetrakis(beta-hydroxymyristoyl)-D-glucosaminyl-1,6-beta-D-glucosamine 1,4'-bisphosphate -> CMP + H+ + KDO-lipid IV(A) | cytosol | 2.4.99.12 | WP_090195743.1 or WP_090201305.1 | -
MOAT2: 3-deoxy-D-manno-octulosonic acid transferase | CMP-3-deoxy-D-manno-octulosonate + KDO-lipid IV(A) -> CMP + H+ + KDO(2)-lipid IV(A) | cytosol | 2.4.99.13 | WP_090195743.1 or WP_090201305.1 | -
OGLT: Galactosyltransferase LPS O antigen biosynthesis | Undecaprenyl phosphate + UDPgalactose -> UMP + Undecaprenyl-diphosphate-galactose | cytosol | - | - | -
ORLT: Rhamnosyl transferase LPS O antigen biosynthesis | DTDP-L-rhamnose + Undecaprenyl-diphosphate-galactose -> DTDP + H+ + Undecaprenyl-diphosphate-galactose-rhamnose | cytosol | - | - | -
OMLT: Mannosyl transferase LPS O antigen biosynthesis | GDP-D-mannose + Undecaprenyl-diphosphate-galactose-rhamnose -> GDP + H+ + Undecaprenyl-diphosphate-galactose-rhamnose-mannose | cytosol | - | - | -
OALT: Abequosyl transferase LPS O antigen biosynthesis | Undecaprenyl-diphosphate-galactose-rhamnose-mannose + CDP-abequose -> CDP + H+ + Undecaprenyl diphosphate galactose-rhamnose-mannose-abequose | cytosol | - | - | -
UAGAAT: UDP-N-acetylglucosamine acyltransferase | (R)-3-Hydroxytetradecanoyl-[acyl-carrier protein] + UDP-N-acetyl-D-glucosamine <-> Acyl carrier protein + UDP-3-O-(3-hydroxytetradecanoyl)-N-acetylglucosamine | cytosol | 2.3.1.129 | WP_090198254.1 or (WP_045996352.1 and WP_090198254.1) | -
UHGADA: UDP-3-O-acetylglucosamine deacetylase | H2O + UDP-3-O-(3-hydroxytetradecanoyl)-N-acetylglucosamine -> Acetate + UDP-3-O-(3-hydroxytetradecanoyl)-D-glucosamine | cytosol | 3.5.1.108 | WP_090199307.1 | -
U23GAAT: UDP-3-O-(3-hydroxymyristoyl)glucosamine acyltransferase | (R)-3-Hydroxytetradecanoyl-[acyl-carrier protein] + UDP-3-O-(3-hydroxytetradecanoyl)-D-glucosamine -> Acyl carrier protein + H+ + UDP-2,3-bis(3-hydroxytetradecanoyl)glucosamine | cytosol | 2.3.1.191 | WP_090198314.1 | -
LPADSS: Lipid A disaccaride synthase | 2,3-Bis(3-hydroxytetradecanoyl)-beta-D-glucosaminyl 1-phosphate + UDP-2,3-bis(3-hydroxytetradecanoyl)glucosamine -> H+ + Lipid A Disaccharide + UDP | cytosol | 2.4.1.182 | WP_090198248.1 | -
TDSK: Tetraacyldisaccharide 4'kinase | ATP + Lipid A Disaccharide -> ADP + H+ + 2,3,2'3'-Tetrakis(beta-hydroxymyristoyl)-D-glucosaminyl-1,6-beta-D-glucosamine 1,4'-bisphosphate | cytosol | 2.7.1.130 | WP_090201303.1 | -
USHD: UDP-sugar hydrolase | H2O + UDP-2,3-bis(3-hydroxytetradecanoyl)glucosamine -> 2 H+ + 2,3-Bis(3-hydroxytetradecanoyl)-beta-D-glucosaminyl 1-phosphate + UMP | cytosol | 3.6.1.54 | - | -